Organism: Musa acuminata
Source: MapMan bin assignment (PLAZA 5.0)

Genes assigned to this bin (3):
- Ma08_g18840
- Ma11_g09020
- Ma08_g18800

MapMan bin: Nutrient uptake > metal homeostasis > iron > chelation-based strategy uptake > phytosiderophore biosynthesis > deoxymugineic acid synthase
Identifier: 25.4.2.2.1.3
Parent bin: Nutrient uptake > metal homeostasis > iron > chelation-based strategy uptake > phytosiderophore biosynthesis
